Pathway: Fatty acid biosynthesis - Enterobacter intestinihominis
KEGG pathway eit00061
Organism: Enterobacter intestinihominis (Prokaryotes > Bacteria > Enterobacteria > Enterobacter)
Projected from a reference pathway through KEGG orthologs, so not all of it need apply to this organism.
Only part of this genome's gene assignments is listed here.
Class: Metabolism > Lipid metabolism

Reactions
* (3R)-3-Hydroxybutanoyl-[acyl-carrier protein] <=> But-2-enoyl-[acyl-carrier protein]. (3R)-3-Hydroxybutanoyl-[acyl-carrier protein] <=> But-2-enoyl-[acyl-carrier protein] + H2O (R04428, EC 4.2.1.59). Catalysed by 3-hydroxyacyl-[acyl-carrier protein] dehydratase / trans-2-decenoyl-[acyl-carrier protein] isomerase: fabA (ACN6BD_07645).
* But-2-enoyl-[acyl-carrier protein] <=> Butyryl-[acp]. Butyryl-[acp] + NAD+ <=> But-2-enoyl-[acyl-carrier protein] + NADH + H+ (R04429, EC 1.3.1.9). Catalysed by enoyl-[acyl-carrier protein] reductase I: fabI (ACN6BD_12025).
* But-2-enoyl-[acyl-carrier protein] <=> Butyryl-[acp]. Butyryl-[acp] + NADP+ <=> But-2-enoyl-[acyl-carrier protein] + NADPH + H+ (R04430, EC 1.3.1.10). Catalysed by enoyl-[acyl-carrier protein] reductase I: fabI.
* (3R)-3-Hydroxyhexanoyl-[acyl-carrier protein] <=> trans-Hex-2-enoyl-[acp]. (3R)-3-Hydroxyhexanoyl-[acyl-carrier protein] <=> trans-Hex-2-enoyl-[acp] + H2O (R04954, EC 4.2.1.59). Catalysed by 3-hydroxyacyl-[acyl-carrier protein] dehydratase / trans-2-decenoyl-[acyl-carrier protein] isomerase: fabA.
* trans-Hex-2-enoyl-[acp] <=> Hexanoyl-[acp]. Hexanoyl-[acp] + NAD+ <=> trans-Hex-2-enoyl-[acp] + NADH + H+ (R04955, EC 1.3.1.9). Catalysed by enoyl-[acyl-carrier protein] reductase I: fabI.
* trans-Hex-2-enoyl-[acp] <=> Hexanoyl-[acp]. Hexanoyl-[acp] + NADP+ <=> trans-Hex-2-enoyl-[acp] + NADPH + H+ (R04956, EC 1.3.1.10). Catalysed by enoyl-[acyl-carrier protein] reductase I: fabI.
* (3R)-3-Hydroxyoctanoyl-[acyl-carrier protein] <=> trans-Oct-2-enoyl-[acp]. (3R)-3-Hydroxyoctanoyl-[acyl-carrier protein] <=> trans-Oct-2-enoyl-[acp] + H2O (R04537, EC 4.2.1.59). Catalysed by 3-hydroxyacyl-[acyl-carrier protein] dehydratase / trans-2-decenoyl-[acyl-carrier protein] isomerase: fabA.
* trans-Oct-2-enoyl-[acp] <=> Octanoyl-[acp]. Octanoyl-[acp] + NAD+ <=> trans-Oct-2-enoyl-[acp] + NADH + H+ (R04958, EC 1.3.1.9). Catalysed by enoyl-[acyl-carrier protein] reductase I: fabI.
* trans-Oct-2-enoyl-[acp] <=> Octanoyl-[acp]. Octanoyl-[acp] + NADP+ <=> trans-Oct-2-enoyl-[acp] + NADPH + H+ (R04959, EC 1.3.1.10). Catalysed by enoyl-[acyl-carrier protein] reductase I: fabI.
* (3R)-3-Hydroxydecanoyl-[acyl-carrier protein] <=> trans-Dec-2-enoyl-[acp]. (3R)-3-Hydroxydecanoyl-[acyl-carrier protein] <=> trans-Dec-2-enoyl-[acp] + H2O (R04535, EC 4.2.1.59). Catalysed by 3-hydroxyacyl-[acyl-carrier protein] dehydratase / trans-2-decenoyl-[acyl-carrier protein] isomerase: fabA.
* trans-Dec-2-enoyl-[acp] <=> Decanoyl-[acp]. Decanoyl-[acp] + NAD+ <=> trans-Dec-2-enoyl-[acp] + NADH + H+ (R04961, EC 1.3.1.9). Catalysed by enoyl-[acyl-carrier protein] reductase I: fabI.
* trans-Dec-2-enoyl-[acp] <=> Decanoyl-[acp]. Decanoyl-[acp] + NADP+ <=> trans-Dec-2-enoyl-[acp] + NADPH + H+ (R04962, EC 1.3.1.10). Catalysed by enoyl-[acyl-carrier protein] reductase I: fabI.
* (3R)-3-Hydroxydodecanoyl-[acyl-carrier protein] <=> trans-Dodec-2-enoyl-[acp]. (3R)-3-Hydroxydodecanoyl-[acyl-carrier protein] <=> trans-Dodec-2-enoyl-[acp] + H2O (R04965, EC 4.2.1.59). Catalysed by 3-hydroxyacyl-[acyl-carrier protein] dehydratase / trans-2-decenoyl-[acyl-carrier protein] isomerase: fabA.
* trans-Dodec-2-enoyl-[acp] <=> Dodecanoyl-[acyl-carrier protein]. Dodecanoyl-[acyl-carrier protein] + NAD+ <=> trans-Dodec-2-enoyl-[acp] + NADH + H+ (R04724, EC 1.3.1.9). Catalysed by enoyl-[acyl-carrier protein] reductase I: fabI.
* trans-Dodec-2-enoyl-[acp] <=> Dodecanoyl-[acyl-carrier protein]. Dodecanoyl-[acyl-carrier protein] + NADP+ <=> trans-Dodec-2-enoyl-[acp] + NADPH + H+ (R04725, EC 1.3.1.10). Catalysed by enoyl-[acyl-carrier protein] reductase I: fabI.
* (3R)-3-Hydroxytetradecanoyl-[acyl-carrier protein] <=> trans-Tetradec-2-enoyl-[acp]. (3R)-3-Hydroxytetradecanoyl-[acyl-carrier protein] <=> trans-Tetradec-2-enoyl-[acp] + H2O (R04568, EC 4.2.1.59). Catalysed by 3-hydroxyacyl-[acyl-carrier protein] dehydratase / trans-2-decenoyl-[acyl-carrier protein] isomerase: fabA.
* trans-Tetradec-2-enoyl-[acp] <=> Tetradecanoyl-[acp]. Tetradecanoyl-[acp] + NAD+ <=> trans-Tetradec-2-enoyl-[acp] + NADH + H+ (R04966, EC 1.3.1.9). Catalysed by enoyl-[acyl-carrier protein] reductase I: fabI.
* trans-Tetradec-2-enoyl-[acp] <=> Tetradecanoyl-[acp]. Tetradecanoyl-[acp] + NADP+ <=> trans-Tetradec-2-enoyl-[acp] + NADPH + H+ (R04967, EC 1.3.1.10). Catalysed by enoyl-[acyl-carrier protein] reductase I: fabI.
* (3R)-3-Hydroxypalmitoyl-[acyl-carrier protein] <=> trans-Hexadec-2-enoyl-[acp]. (3R)-3-Hydroxypalmitoyl-[acyl-carrier protein] <=> trans-Hexadec-2-enoyl-[acp] + H2O (R04544, EC 4.2.1.59). Catalysed by 3-hydroxyacyl-[acyl-carrier protein] dehydratase / trans-2-decenoyl-[acyl-carrier protein] isomerase: fabA.
* trans-Hexadec-2-enoyl-[acp] <=> Hexadecanoyl-[acp]. Hexadecanoyl-[acp] + NAD+ <=> trans-Hexadec-2-enoyl-[acp] + NADH + H+ (R04969, EC 1.3.1.9). Catalysed by enoyl-[acyl-carrier protein] reductase I: fabI.
* trans-Hexadec-2-enoyl-[acp] <=> Hexadecanoyl-[acp]. Hexadecanoyl-[acp] + NADP+ <=> trans-Hexadec-2-enoyl-[acp] + NADPH + H+ (R04970, EC 1.3.1.10). Catalysed by enoyl-[acyl-carrier protein] reductase I: fabI.
* Acetyl-CoA <=> Malonyl-CoA. ATP + Acetyl-CoA + HCO3- <=> ADP + Orthophosphate + Malonyl-CoA (R00742, EC 6.4.1.2). Catalysed by acetyl-CoA carboxylase, biotin carboxylase subunit: accC (ACN6BD_20220); acetyl-CoA carboxylase carboxyl transferase subunit beta: accD (ACN6BD_15300).
* Acetyl-CoA + Malonyl-[acyl-carrier protein] => Acetoacetyl-[acp]. Acetyl-CoA + Malonyl-[acyl-carrier protein] <=> Acetoacetyl-[acp] + CoA + CO2 (R10707, EC 2.3.1.180). Catalysed by 3-oxoacyl-[acyl-carrier-protein] synthase III: ACN6BD_08210.
* Hexadecanoic acid => Palmitoyl-CoA. ATP + Hexadecanoic acid + CoA <=> AMP + Palmitoyl-CoA + Diphosphate (R01280, EC 6.2.1.3). Catalysed by long-chain-fatty-acid---CoA ligase: fadD (ACN6BD_12905).
* (3R)-3-Hydroxyacyl-[acyl-carrier protein] <=> trans-2,3-Dehydroacyl-[acyl-carrier protein]. (3R)-3-Hydroxyacyl-[acyl-carrier protein] <=> trans-2,3-Dehydroacyl-[acyl-carrier protein] + H2O (R10208, EC 4.2.1.59). Catalysed by 3-hydroxyacyl-[acyl-carrier protein] dehydratase / trans-2-decenoyl-[acyl-carrier protein] isomerase: fabA.
* trans-2,3-Dehydroacyl-[acyl-carrier protein] <=> Acyl-[acyl-carrier protein]. Acyl-[acyl-carrier protein] + NAD+ <=> trans-2,3-Dehydroacyl-[acyl-carrier protein] + NADH + H+ (R01403, EC 1.3.1.9). Catalysed by enoyl-[acyl-carrier protein] reductase I: fabI.
* trans-2,3-Dehydroacyl-[acyl-carrier protein] <=> Acyl-[acyl-carrier protein]. Acyl-[acyl-carrier protein] + NADP+ <=> trans-2,3-Dehydroacyl-[acyl-carrier protein] + NADPH + H+ (R01404, EC 1.3.1.10). Catalysed by enoyl-[acyl-carrier protein] reductase I: fabI.
* (2E)-Octadecenoyl-[acp] <=> Octadecanoyl-[acyl-carrier protein]. (2E)-Octadecenoyl-[acp] + NADH + H+ <=> Octadecanoyl-[acyl-carrier protein] + NAD+ (R07765, EC 1.3.1.9). Catalysed by enoyl-[acyl-carrier protein] reductase I: fabI.
* trans-Dec-2-enoyl-[acp] <=> cis-Dec-3-enoyl-[acp] (R07639, EC 5.3.3.14). Catalysed by 3-hydroxyacyl-[acyl-carrier protein] dehydratase / trans-2-decenoyl-[acyl-carrier protein] isomerase: fabA.
* Long-chain fatty acid => Long-chain acyl-CoA. ATP + Long-chain fatty acid + CoA <=> AMP + Diphosphate + Long-chain acyl-CoA (R00390, EC 6.2.1.3). Catalysed by long-chain-fatty-acid---CoA ligase: fadD.

Modules complete in this genome
* beta-Oxidation, acyl-CoA synthesis (M00086)
